# Autophagy - other - Gymnodraco acuticeps
KEGG pathway gacu04136
Organism: Gymnodraco acuticeps (Eukaryotes > Animals > Fishes > other Teleostei)
Derived from the reference map by orthology, which does not show that the pathway is active here.
Class: Cellular Processes > Transport and catabolism

Interactions and regulation (reference wiring, genes placed by orthology):
rptor binds mtor.
mtor binds mlst8.
The complex of rptor + mtor + mlst8 inhibits the complex of ulk2 + atg13 + atg101 by phosphorylation.
The complex of rptor + mtor + mlst8 activates igbp1.
igbp1 activates ppp2cab/117535020 [PPP2C]/117556011 [PPP2C].
ppp2cab/117535020 [PPP2C]/117556011 [PPP2C] inhibits the complex of ulk2 + atg13 + atg101 by dephosphorylation.
ulk2 activates atg13.
atg13 binds atg101.
pik3c3 activates 1-Phosphatidyl-D-myo-inositol by phosphorylation.
atg10 activates atg12.
atg5 binds atg12.
atg16l1 binds the complex of atg12 + atg5.
The complex of atg16l1 + atg12 + atg5 indirectly activates gabarapl2 group (gabarapl2, 117533673 [GABARAP], zgc:92606, 117552751 [GABARAP]).
The complex of atg16l1 + atg12 + atg5 activates atg3.
atg3 activates gabarapl2 group.
atg4da group (atg4da, atg4c, atg4b, 117543145 [ATG4]) activates gabarapl2 group.
atg4da group inhibits the complex of gabarapl2 group + Phosphatidylethanolamine.
atg7 activates atg12 and gabarapl2 group.

Genes:
pik3c3 (117539199): phosphatidylinositol 3-kinase catalytic subunit type 3 isoform X1 [K00914; EC 2.7.1.137]
117535020: serine/threonine-protein phosphatase 2A catalytic subunit beta isoform [K04382; EC 3.1.3.16]
ppp2cab (117540167): serine/threonine-protein phosphatase 2A catalytic subunit alpha isoform [K04382; EC 3.1.3.16]
117556011: serine/threonine-protein phosphatase 2A catalytic subunit alpha isoform-like [K04382; EC 3.1.3.16]
mtor (117532816): serine/threonine-protein kinase mTOR [K07203; EC 2.7.11.1]
rptor (117562535): LOW QUALITY PROTEIN: regulatory-associated protein of mTOR [K07204]
mlst8 (117533574): target of rapamycin complex subunit lst8 [K08266]
ulk2 (117562186): serine/threonine-protein kinase ULK2 [K08269; EC 2.7.11.1]
atg13 (117546906): autophagy-related protein 13 isoform X1 [K08331]
117536441: phosphoinositide 3-kinase regulatory subunit 4-like [K08333; EC 2.7.11.1]
becn1 (117544826): beclin-1 [K08334]
atg12 (117543170): ubiquitin-like protein ATG12 [K08336]
atg7 (117548169): ubiquitin-like modifier-activating enzyme ATG7 isoform X1 [K08337]
atg5 (117559519): autophagy protein 5 isoform X1 [K08339]
117533673: gamma-aminobutyric acid receptor-associated protein-like 2 [K08341]
zgc:92606 (117543262): gamma-aminobutyric acid receptor-associated protein-like 1 isoform X1 [K08341]
117552751: gamma-aminobutyric acid receptor-associated protein [K08341]
gabarapl2 (117553226): gamma-aminobutyric acid receptor-associated protein-like 2 [K08341]
atg4da (117537862): cysteine protease ATG4D [K08342; EC 3.4.22.-]
atg4c (117542733): LOW QUALITY PROTEIN: cysteine protease ATG4C [K08342; EC 3.4.22.-]
117543145: cysteine protease ATG4D-like [K08342; EC 3.4.22.-]
atg4b (117559035): cysteine protease ATG4B isoform X1 [K08342; EC 3.4.22.-]
atg3 (117539312): ubiquitin-like-conjugating enzyme ATG3 [K08343]
igbp1 (117562190): immunoglobulin-binding protein 1 [K17606]
atg10 (117532454): ubiquitin-like-conjugating enzyme ATG10 isoform X1 [K17888]
atg16l1 (117557752): autophagy-related protein 16-1 [K17890]
atg2a (117543526): LOW QUALITY PROTEIN: autophagy-related protein 2 homolog A [K17906]
atg2b (117549952): autophagy-related protein 2 homolog B isoform X1 [K17906]
atg9a (117540616): autophagy-related protein 9A [K17907]
atg9b (117558382): autophagy-related protein 9B [K17907]
117544900: WD repeat domain phosphoinositide-interacting protein 1-like isoform X1 [K17908]
wipi1 (117551495): WD repeat domain phosphoinositide-interacting protein 1 isoform X1 [K17908]
atg101 (117553037): autophagy-related protein 101 [K19730]
